Pathway: Spliceosome - Brassica oleracea (wild cabbage)
KEGG pathway boe03040
Organism: Brassica oleracea (wild cabbage) (Eukaryotes > Plants > Eudicots > Mustard family)
The steps and any description are KEGG's general ones. This genome's genes are matched to them by orthology.
Class: Genetic Information Processing > Transcription

After transcription, eukaryotic mRNA precursors contain protein-coding exons and noncoding introns. In the following splicing, introns are excised and exons are joined by a macromolecular complex, the spliceosome. The standard spliceosome is made up of five small nuclear ribonucleoproteins (snRNPs), U1, U2, U4, U5, and U6 snRNPs, and several spliceosome-associated proteins (SAPs). Spliceosomes are not a simple stable complex, but a dynamic family of particles that assemble on the mRNA precursor and help fold it into a conformation that allows transesterification to proceed. Various spliceosome forms (e.g. A-, B- and C-complexes) have been identified.

Genes:
- 106295243: heat shock 70 kDa protein 5 [K03283]
- 106295350: probable mediator of RNA polymerase II transcription subunit 37e [K03283]
- 106296900: heat shock 70 kDa protein 6, chloroplastic-like [K03283]
- 106306084: heat shock 70 kDa protein 6, chloroplastic-like [K03283]
- 106307128: heat shock 70 kDa protein 6, chloroplastic [K03283]
- 106310495: heat shock 70 kDa protein 5 [K03283]
- 106311924: heat shock 70 kDa protein 6, chloroplastic-like [K03283]
- 106317538: probable mediator of RNA polymerase II transcription subunit 37e [K03283]
- 106318090: probable mediator of RNA polymerase II transcription subunit 37c [K03283]
- 106322574: LOW QUALITY PROTEIN: heat shock 70 kDa protein 3-like [K03283]
- 106334780: probable mediator of RNA polymerase II transcription subunit 37e [K03283]
- 106335088: probable mediator of RNA polymerase II transcription subunit 37c [K03283]
- 106341975: probable mediator of RNA polymerase II transcription subunit 37e [K03283]
- 106344571: probable mediator of RNA polymerase II transcription subunit 37e [K03283]
- 106300062: SNW\/SKI-interacting protein [K06063]
- 106339779: peptidyl-prolyl cis-trans isomerase CYP22-like [K09567; EC 5.2.1.8]
- 106342851: peptidyl-prolyl cis-trans isomerase CYP22 [K09567; EC 5.2.1.8]
- 106336651: pre-mRNA-processing factor 19 homolog 2-like [K10599; EC 2.3.2.27]
- 106336732: pre-mRNA-processing factor 19 homolog 2 [K10599; EC 2.3.2.27]
- 106343439: pre-mRNA-processing factor 19 homolog 1 [K10599; EC 2.3.2.27]
- 106304333: small nuclear ribonucleoprotein-associated protein B'-like [K11086]
- 106308303: small nuclear ribonucleoprotein-associated proteins B and B' [K11086]
- 106328470: small nuclear ribonucleoprotein-associated protein B'-like isoform X1 [K11086]
- 106296137: probable small nuclear ribonucleoprotein Sm D1 [K11087]
- 106330082: probable small nuclear ribonucleoprotein Sm D1 [K11087]
- 106332510: probable small nuclear ribonucleoprotein Sm D1 [K11087]
- 106333876: LOW QUALITY PROTEIN: small nuclear ribonucleoprotein Sm D1 [K11087]
- 106343459: probable small nuclear ribonucleoprotein Sm D1 [K11087]
- 106292875: small nuclear ribonucleoprotein SmD3b-like [K11088]
- 106296449: small nuclear ribonucleoprotein SmD3b [K11088]
- 106307670: small nuclear ribonucleoprotein SmD3b isoform X1 [K11088]
- 106341906: U1 small nuclear ribonucleoprotein A [K11091]
- 106294620: U2 small nuclear ribonucleoprotein A'-like [K11092]
- 106312048: U2 small nuclear ribonucleoprotein A' [K11092]
- 106312503: U2 small nuclear ribonucleoprotein A'-like [K11092]
- 106318338: U1 small nuclear ribonucleoprotein 70 kDa-like [K11093]
- 106336760: U2 small nuclear ribonucleoprotein B'' isoform X1 [K11094]
- 106319210: U1 small nuclear ribonucleoprotein C [K11095]
- 106323975: U1 small nuclear ribonucleoprotein C-like [K11095]
- 106296430: small nuclear ribonucleoprotein Sm D2-like [K11096]
- 106296951: small nuclear ribonucleoprotein Sm D2-like isoform X1 [K11096]
- 106311637: small nuclear ribonucleoprotein Sm D2-like isoform X1 [K11096]
- 106311638: small nuclear ribonucleoprotein Sm D2-like isoform X1 [K11096]
- 106340001: small nuclear ribonucleoprotein Sm D2-like isoform X1 [K11096]
- 106304253: small nuclear ribonucleoprotein E [K11097]
- 106332481: small nuclear ribonucleoprotein E-like [K11097]
- 106303909: probable small nuclear ribonucleoprotein F isoform X1 [K11098]
- 106328224: probable small nuclear ribonucleoprotein F [K11098]
- 106297325: probable small nuclear ribonucleoprotein G [K11099]
- 106342023: probable small nuclear ribonucleoprotein G [K11099]
- 106343390: probable small nuclear ribonucleoprotein G [K11099]
- 106294489: SART-1 family protein DOT2 isoform X1 [K11984]
- 106318510: SART-1 family protein DOT2 [K11984]
- 106293135: sm-like protein LSM2 [K12621]
- 106312419: sm-like protein LSM2 [K12621]
- 106294297: sm-like protein LSM3A [K12622]
- 106298682: sm-like protein LSM3B [K12622]
- 106300290: sm-like protein LSM3B [K12622]
- 106327217: sm-like protein LSM3B [K12622]
- 106295863: sm-like protein LSM4 [K12623]
- 106303905: sm-like protein LSM4 [K12623]
- 106319409: sm-like protein LSM4 [K12623]
- 106316876: sm-like protein LSM5 [K12624]
- 106327683: sm-like protein LSM5 [K12624]
- 106301080: sm-like protein LSM36B [K12625]
- 106341972: sm-like protein LSM6A [K12625]
- 106294449: sm-like protein LSM7 isoform X1 [K12626]
- 106301524: sm-like protein LSM7 [K12626]
- 106304552: sm-like protein LSM7 [K12626]
- 106325090: sm-like protein LSM7 [K12626]
- 106298641: sm-like protein LSM8 [K12627]
- 106325259: sm-like protein LSM8 [K12627]
- 106336707: U4\/U6 small nuclear ribonucleoprotein PRP4-like protein [K12662]
- 106336756: U4\/U6 small nuclear ribonucleoprotein PRP4-like protein [K12662]
- 106337252: LOW QUALITY PROTEIN: peptidyl-prolyl cis-trans isomerase CYP18-2 [K12733; EC 5.2.1.8]
- 106339662: peptidyl-prolyl cis-trans isomerase CYP18-2 [K12733; EC 5.2.1.8]
- 106295361: heterogeneous nuclear ribonucleoprotein 1 [K12741]
- 106296455: glycine-rich RNA-binding protein 5, mitochondrial [K12741]
- 106300353: UBP1-associated protein 2C [K12741]
- 106300586: UBP1-associated protein 2C-like [K12741]
- 106306305: glycine-rich RNA-binding protein 3, mitochondrial [K12741]
- 106311724: UBP1-associated protein 2A [K12741]
- 106317743: heterogeneous nuclear ribonucleoprotein 1 [K12741]
- 106318270: glycine-rich RNA-binding protein 3, mitochondrial-like [K12741]
- 106327081: glycine-rich RNA-binding protein 5, mitochondrial-like [K12741]
- 106341912: UBP1-associated protein 2B [K12741]
- 106342719: heterogeneous nuclear ribonucleoprotein 1 [K12741]
- 106293924: LOW QUALITY PROTEIN: DEAD-box ATP-dependent RNA helicase 42 [K12811; EC 5.6.2.7]
- 106294578: DEAD-box ATP-dependent RNA helicase 42 [K12811; EC 5.6.2.7]
- 106312883: DEAD-box ATP-dependent RNA helicase 56-like [K12812; EC 5.6.2.7]
- 106312887: DEAD-box ATP-dependent RNA helicase 56-like [K12812; EC 5.6.2.7]
- 106326733: DEAD-box ATP-dependent RNA helicase 56-like isoform X1 [K12812; EC 5.6.2.7]
- 106336108: DEAD-box ATP-dependent RNA helicase 56 [K12812; EC 5.6.2.7]
- 106294454: putative pre-mRNA-splicing factor ATP-dependent RNA helicase DHX16 [K12813; EC 5.6.2.6]
- 106308830: putative pre-mRNA-splicing factor ATP-dependent RNA helicase DHX16 [K12813; EC 5.6.2.6]
- 106329472: uncharacterized protein LOC106329472 [K12813; EC 5.6.2.6]
- 106327038: pre-mRNA-splicing factor ATP-dependent RNA helicase PRP16 isoform X1 [K12815; EC 5.6.2.6]
- 106295282: pre-mRNA-processing factor 17 isoform X1 [K12816]
- 106311704: pre-mRNA-splicing factor 18-like [K12817]
- 106312146: pre-mRNA-splicing factor 18 [K12817]
- 106296196: putative ATP-dependent RNA helicase DHX33 [K12818; EC 5.6.2.6]
- 106305829: probable pre-mRNA-splicing factor ATP-dependent RNA helicase [K12818; EC 5.6.2.6]
- 106315897: putative uncharacterized protein At4g01020, chloroplastic [K12818; EC 5.6.2.6]
- 106320122: LOW QUALITY PROTEIN: putative ATP-dependent RNA helicase DHX33 [K12818; EC 5.6.2.6]
- 106321088: probable pre-mRNA-splicing factor ATP-dependent RNA helicase [K12818; EC 5.6.2.6]
- 106328724: putative pre-mRNA-splicing factor ATP-dependent RNA helicase PRP1 [K12818; EC 5.6.2.6]
- 106334226: putative uncharacterized protein At4g01020, chloroplastic [K12818; EC 5.6.2.6]
- 106335029: probable pre-mRNA-splicing factor ATP-dependent RNA helicase [K12818; EC 5.6.2.6]
- 106294610: pre-mRNA-splicing factor SLU7-A [K12819]
- 106304747: pre-mRNA-splicing factor SLU7-like [K12819]
- 106312693: pre-mRNA-splicing factor SLU7-A-like [K12819]
- 106334878: pre-mRNA-splicing factor SLU7-A-like [K12819]
- 106312071: probable pre-mRNA-splicing factor ATP-dependent RNA helicase [K12820; EC 5.6.2.6]
- 106321968: probable pre-mRNA-splicing factor ATP-dependent RNA helicase [K12820; EC 5.6.2.6]
- 106330158: probable pre-mRNA-splicing factor ATP-dependent RNA helicase [K12820; EC 5.6.2.6]
- 106335183: probable pre-mRNA-splicing factor ATP-dependent RNA helicase [K12820; EC 5.6.2.6]
- 106295638: pre-mRNA-processing protein 40B isoform X1 [K12821]
- 106300568: pre-mRNA-processing protein 40A isoform X1 [K12821]
- 106312583: RNA-binding protein 25 isoform X1 [K12822]
- 106320548: RNA-binding protein 25-like isoform X1 [K12822]
- 106313419: DEAD-box ATP-dependent RNA helicase 30 [K12823; EC 5.6.2.7]
- 106319571: DEAD-box ATP-dependent RNA helicase 46 [K12823; EC 5.6.2.7]
- 106320211: DEAD-box ATP-dependent RNA helicase 14-like [K12823; EC 5.6.2.7]
- 106328436: DEAD-box ATP-dependent RNA helicase 20 [K12823; EC 5.6.2.7]
- 106334920: DEAD-box ATP-dependent RNA helicase 14 isoform X1 [K12823; EC 5.6.2.7]
- 106335062: DEAD-box ATP-dependent RNA helicase 40 isoform X1 [K12823; EC 5.6.2.7]
- 106295720: pre-mRNA-processing protein 40C [K12824]
- 106295191: probable splicing factor 3A subunit 1 [K12825]
- 106304350: probable splicing factor 3A subunit 1 [K12825]
- 106311533: probable splicing factor 3A subunit 1 [K12825]
- 106323197: uncharacterized protein LOC106323197 [K12825]
- 106334682: uncharacterized protein LOC106334682 [K12825]
- 106339366: splicing factor 3A subunit 2 [K12826]
- 106320454: splicing factor 3A subunit 3 [K12827]
- 106329617: splicing factor 3A subunit 3-like [K12827]
- 106317504: splicing factor 3B subunit 1-like [K12828]
- 106335107: splicing factor 3B subunit 1-like [K12828]
- 106312825: splicing factor 3B subunit 2-like [K12829]
- 106336461: splicing factor 3B subunit 2-like [K12829]
- 106294906: pre-mRNA-splicing factor prp12 [K12830]
- 106328851: splicing factor 3B subunit 3-like [K12830]
- 106334701: pre-mRNA-splicing factor prp12-like [K12830]
- 106303608: splicing factor 3B subunit 4-like [K12831]
- 106315948: splicing factor 3B subunit 4 [K12831]
- 106318044: splicing factor 3B subunit 4 [K12831]
- 106304167: uncharacterized protein At4g14342 [K12832]
- 106340042: uncharacterized protein At4g14342 [K12832]
- 106317958: splicing factor 3B subunit 6-like protein [K12833]
- 106332090: splicing factor 3B subunit 6-like protein [K12833]
- 106293128: PHD finger-like domain-containing protein 5B [K12834]
- 106332296: PHD finger-like domain-containing protein 5B [K12834]
- 106339523: PHD finger-like domain-containing protein 5B [K12834]
- 106334839: DEAD-box ATP-dependent RNA helicase 24 isoform X1 [K12835; EC 5.6.2.7]
- 106342463: DEAD-box ATP-dependent RNA helicase 24-like [K12835; EC 5.6.2.7]
- 106301705: splicing factor U2af small subunit A [K12836]
- 106313042: splicing factor U2af small subunit B [K12836]
- 106326675: splicing factor U2af small subunit B-like [K12836]
- 106329101: splicing factor U2af small subunit A-like [K12836]
- 106312820: splicing factor U2af large subunit B isoform X1 [K12837]
- 106313671: splicing factor U2af large subunit B-like isoform X1 [K12837]
- 106318042: splicing factor U2af large subunit A-like isoform X1 [K12837]
- 106321068: splicing factor U2af large subunit B-like [K12837]
- 106328749: LOW QUALITY PROTEIN: splicing factor U2af large subunit A [K12837]
- 106335668: splicing factor U2af large subunit A-like [K12837]
- 106301421: uncharacterized protein LOC106301421 [K12839]
- 106324311: uncharacterized protein LOC106324311 [K12839]
- 106334802: DNA-damage-repair\/toleration protein DRT111, chloroplastic-like [K12840]
- 106344150: LOW QUALITY PROTEIN: DNA-damage-repair\/toleration protein DRT111, chloroplastic [K12840]
- 106318360: U2 snRNP-associated SURP motif-containing protein isoform X1 [K12842]
- 106319733: U4\/U6 small nuclear ribonucleoprotein Prp3 [K12843]
- 106328152: U4\/U6 small nuclear ribonucleoprotein Prp3-like [K12843]
- 106316479: U4\/U6 small nuclear ribonucleoprotein Prp31 [K12844]
- 106336558: U4\/U6 small nuclear ribonucleoprotein Prp31-like [K12844]
- 106307731: NHP2-like protein 1 [K12845]
- 106315593: NHP2-like protein 1 [K12845]
- 106316951: NHP2-like protein 1 isoform X1 [K12845]
- 106327610: NHP2-like protein 1 [K12845]
- 106329291: NHP2-like protein 1 [K12845]
- 106331832: NHP2-like protein 1 [K12845]
- 106315542: U4\/U6.U5 small nuclear ribonucleoprotein 27 kDa protein-like [K12846]
- 106322828: U4\/U6.U5 small nuclear ribonucleoprotein 27 kDa protein [K12846]
- 106306429: U4\/U6.U5 tri-snRNP-associated protein 2-like [K12847]
- 106321425: U4\/U6.U5 tri-snRNP-associated protein 2-like [K12847]
- 106293080: zinc finger matrin-type protein 2 [K12848]
- 106328505: pre-mRNA-splicing factor 38 [K12849]
- 106337587: pre-mRNA-splicing factor 38-like [K12849]
- 106342145: pre-mRNA-splicing factor 38B [K12850]
- 106311833: 116 kDa U5 small nuclear ribonucleoprotein component [K12852]
- 106311954: 116 kDa U5 small nuclear ribonucleoprotein component-like [K12852]
- 106323438: LOW QUALITY PROTEIN: U5 small nuclear ribonucleoprotein 200 kDa helicase-like [K12854; EC 5.6.2.6]
- 106333167: LOW QUALITY PROTEIN: U5 small nuclear ribonucleoprotein 200 kDa helicase [K12854; EC 5.6.2.6]
- 106318050: protein STABILIZED1 [K12855]
- 106305874: pre-mRNA-processing-splicing factor 8-like [K12856]
- 106341252: pre-mRNA-processing-splicing factor 8-like [K12856]
- 106341909: U5 small nuclear ribonucleoprotein 40 kDa protein-like [K12857]
- 106328639: DEAD-box ATP-dependent RNA helicase 21-like [K12858; EC 5.6.2.7]
- 106342106: DEAD-box ATP-dependent RNA helicase 21 [K12858; EC 5.6.2.7]
- 106315571: thioredoxin-like protein YLS8 [K12859]
- 106331859: thioredoxin-like protein YLS8 [K12859]
- 106294619: cell division cycle 5-like protein [K12860]
- 106311554: cell division cycle 5-like protein [K12860]
- 106314399: cell division cycle 5-like protein [K12860]
- 106330523: cell division cycle 5-like protein [K12860]
- 106292196: pre-mRNA-splicing factor SPF27 homolog [K12861]
- 106292856: pre-mRNA-splicing factor SPF27 homolog [K12861]
- 106341723: pre-mRNA-splicing factor SPF27 homolog [K12861]
- 106306101: protein pleiotropic regulatory locus 1 isoform X1 [K12862]
- 106309166: protein pleiotropic regulator PRL2-like [K12862]
- 106338902: protein pleiotropic regulator PRL2 [K12862]
- 106310388: protein CWC15 homolog [K12863]
- 106343752: protein CWC15 homolog isoform X1 [K12863]
- 106338640: beta-catenin-like protein 1 [K12864]
- 106339493: polyglutamine-binding protein 1 [K12865]
- 106327015: pre-mRNA-splicing factor SYF1 [K12867]
- 106301534: pre-mRNA-splicing factor syf2 isoform X1 [K12868]
- 106300662: crooked neck-like protein 1 [K12869]
- 106324581: crooked neck-like protein 1 [K12869]
- 106333888: crooked neck-like protein 1 [K12869]
- 106342663: crooked neck-like protein 1 [K12869]
- 106295864: pre-mRNA-splicing factor ISY1 homolog [K12870]
- 106295550: coiled-coil domain-containing protein 12 [K12871]
- 106312555: zinc finger CCCH domain-containing protein 4 [K12872]
- 106337010: zinc finger CCCH domain-containing protein 25 [K12872]
- 106306720: protein BUD31 homolog 1-like [K12873]
- 106328622: protein BUD31 homolog 1-like [K12873]
- 106345074: protein BUD31 homolog 1 [K12873]
- 106341690: intron-binding protein aquarius-like [K12874]
- 106341867: intron-binding protein aquarius isoform X1 [K12874]
- 106332671: uncharacterized protein LOC106332671 [K12875]
- 106335122: apoptotic chromatin condensation inducer in the nucleus-like isoform X1 [K12875]
- 106298298: RNA-binding protein 8A-B-like [K12876]
- 106298303: RNA-binding protein 8A-B-like [K12876]
- 106329325: RNA-binding protein 8A-B-like [K12876]
- 106294423: protein mago nashi homolog [K12877]
- 106308427: protein mago nashi homolog [K12877]
- 106320174: THO complex subunit 1 [K12878]
- 106334659: THO complex subunit 2 isoform X1 [K12879]
- 106313572: THO complex subunit 3 [K12880]
- 106300617: THO complex subunit 4C isoform X1 [K12881]
- 106318585: THO complex subunit 4B-like [K12881]
- 106318722: THO complex subunit 4A-like [K12881]
- 106325451: THO complex subunit 4A-like isoform X1 [K12881]
- 106328935: THO complex subunit 4B-like [K12881]
- 106342350: THO complex subunit 4D [K12881]
- 106335707: nuclear cap-binding protein subunit 1 [K12882]
- 106303559: nuclear cap-binding protein subunit 2 [K12883]
- 106307300: serine\/arginine-rich splicing factor SR34A-like [K12890]
- 106317759: serine\/arginine-rich splicing factor SR34B-like isoform X1 [K12890]
- 106322597: serine\/arginine-rich-splicing factor SR34-like [K12890]
- 106323083: serine\/arginine-rich splicing factor SR34A-like [K12890]
- 106327980: serine\/arginine-rich splicing factor SR34A [K12890]
- 106343810: serine\/arginine-rich splicing factor SR30 isoform X1 [K12890]
- 106334578: serine\/arginine-rich splicing factor SC35 [K12891]
- 106301605: serine\/arginine-rich splicing factor RS40-like [K12893]
- 106309926: serine\/arginine-rich splicing factor RS40-like isoform X1 [K12893]
- 106311310: LOW QUALITY PROTEIN: serine\/arginine-rich splicing factor RS31 [K12893]
- 106312446: serine\/arginine-rich splicing factor RS40 isoform X1 [K12893]
- 106336331: serine\/arginine-rich splicing factor RS41 isoform X1 [K12893]
- 106342407: serine\/arginine-rich splicing factor RS31 [K12893]
- 106294657: serine\/arginine-rich splicing factor RS2Z33-like [K12896]
- 106300630: serine\/arginine-rich splicing factor RS2Z32 isoform X1 [K12896]
- 106305500: LOW QUALITY PROTEIN: serine\/arginine-rich splicing factor RSZ22 [K12896]
- 106307164: serine\/arginine-rich splicing factor RSZ22A-like [K12896]
- 106307361: serine\/arginine-rich splicing factor RS2Z32 isoform X1 [K12896]
- 106328165: serine\/arginine-rich splicing factor RS2Z33 isoform X1 [K12896]
- 106328591: serine\/arginine-rich splicing factor RS2Z32-like [K12896]
- 106342926: serine\/arginine-rich splicing factor RSZ22A [K12896]
- 106343139: serine\/arginine-rich splicing factor RSZ21 isoform X1 [K12896]
- 106303709: serine\/arginine-rich splicing factor SR45a-like [K12897]
- 106324533: serine\/arginine-rich splicing factor SR45a-like isoform X1 [K12897]
- 106328637: serine\/arginine-rich splicing factor SR45a-like isoform X1 [K12897]
- 106292566: serine\/arginine-rich SC35-like splicing factor SCL30A [K12900]
- 106296491: serine\/arginine-rich SC35-like splicing factor SCL33 [K12900]
- 106296588: serine\/arginine-rich SC35-like splicing factor SCL33 [K12900]
- 106302833: serine\/arginine-rich SC35-like splicing factor SCL30A [K12900]
- 106336790: serine\/arginine-rich SC35-like splicing factor SCL30 [K12900]
- 106315128: DEAD-box ATP-dependent RNA helicase 2-like [K13025; EC 5.6.2.7]
- 106331530: DEAD-box ATP-dependent RNA helicase 34 [K13025; EC 5.6.2.7]
- 106334557: DEAD-box ATP-dependent RNA helicase 2-like [K13025; EC 5.6.2.7]
- 106343123: DEAD-box ATP-dependent RNA helicase 2-like isoform X1 [K13025; EC 5.6.2.7]
- 106344187: LOW QUALITY PROTEIN: DEAD-box ATP-dependent RNA helicase 34-like [K13025; EC 5.6.2.7]
- 106305999: uncharacterized protein LOC106305999 [K13095]
- 106334824: branchpoint-bridging protein [K13095]
- 106318098: transcription initiation factor TFIID subunit 15b [K13098]
- 106322778: transcription initiation factor TFIID subunit 15b-like [K13098]
- 106329134: transcription initiation factor TFIID subunit 15b-like isoform X1 [K13098]
- 106295679: protein MOS2 [K13101]
- 106296038: BUD13 homolog [K13106]
- 106335313: zinc finger CCCH domain-containing protein 42 isoform X1 [K13107]
- 106335767: FHA domain-containing protein DDL [K13108]
- 106300553: THO complex subunit 5A [K13174]
- 106342366: THO complex subunit 5B [K13174]
- 106302045: THO complex subunit 6 [K13175]
- 106292540: THO complex subunit 7B [K13176]
- 106336606: pre-mRNA-splicing factor CWC25 homolog [K28450]
- 106296118: coiled-coil domain-containing protein 94 homolog [K28527]
- 106312432: coiled-coil domain-containing protein 94-like isoform X1 [K28527]
